MapMan bin: Photosynthesis > photophosphorylation > chlororespiration > NADH dehydrogenase-like (NDH) complex > membrane subcomplex M > component NdhG
Species: Populus trichocarpa
Database: MapMan bin assignment (PLAZA 5.0)
Identifier: 1.1.8.1.1.7
Parent bin: Photosynthesis > photophosphorylation > chlororespiration > NADH dehydrogenase-like (NDH) complex > membrane subcomplex M

Genes assigned to this bin (1):
- Potri.013G075100
